Citrate cycle (TCA cycle) in Thielavia terrestris (strain ATCC 38088 / NRRL 8126)
Subsystem of Path2Models BMID000000142304, a genome-scale metabolic model of Thielavia terrestris (strain ATCC 38088 / NRRL 8126). It holds 26 reactions and 32 genes.
The model assigns no subsystems; reactions are grouped by the KEGG pathway of their KEGG reaction, so a group may be only a fragment of its pathway. Arrows are two-way because the pipeline did not curate directions.

1. oxalosuccinate carboxy-lyase (2-oxoglutarate-forming) (MNXR5404_i), EC 1.1.1.41, 1.1.1.42, 4.1.1.-
   H(+) + oxalatosuccinate(3-) <-> CO(2) + 2-oxoglutarate  (intracellular)
   Genes: THITE_2110732 or THITE_163734 or THITE_2115201
   KEGG R00268

2. R00621 (MNXR59171_i), EC 1.2.4.2
   2 H(+) + 2-oxoglutarate + Thiamine diphosphate <-> CO(2) + 3-Carboxy-1-hydroxypropyl-ThPP  (intracellular)
   Genes: THITE_2124124
   KEGG R00621

3. R03316 (MNXR59473_i), EC 1.2.4.2
   [Dihydrolipoyllysine-residue succinyltransferase] S-succinyldihydrolipoyllysine + Thiamine diphosphate <-> 3-Carboxy-1-hydroxypropyl-ThPP + Enzyme N6-(lipoyl)lysine  (intracellular)
   Genes: THITE_2124124
   KEGG R03316

4. R03270 (MNXR59470_i), EC 1.2.4.1
   H(+) + [Dihydrolipoyllysine-residue acetyltransferase] S-acetyldihydrolipoyllysine + Thiamine diphosphate <-> 2-Hydroxyethyl-ThPP + Enzyme N6-(lipoyl)lysine  (intracellular)
   Genes: THITE_2112699 or THITE_2119876 or THITE_2116187 or THITE_2116698 or THITE_2116720
   KEGG R03270

5. pyruvate:thiamin diphosphate acetaldehydetransferase (decarboxylating) (MNXR59103_i), EC 1.2.4.1, 2.2.1.6, 4.1.1.1
   H(+) + H(+) + pyruvate + Thiamine diphosphate <-> CO(2) + 2-Hydroxyethyl-ThPP  (intracellular)
   Genes: THITE_2116720 or THITE_2112699 or THITE_2119876 or THITE_2116061 or THITE_2171659 or THITE_2116187 or THITE_2116698
   KEGG R00014

6. ATP:oxaloacetate carboxy-lyase (transphosphorylating;phosphoenolpyruvate-forming) (MNXR4383_i), EC 4.1.1.49
   CO(2) + ADP + phosphoenolpyruvate <-> ATP + oxaloacetate  (intracellular)
   Genes: THITE_2110457
   KEGG R00341

7. acetyl-CoA:oxaloacetate C-acetyltransferase [(pro-S)-carboxymethyl-forming, ADP-phosphorylating] (MNXR389_i), EC 2.3.3.8, 4.1.3.6
   CoA + citrate + ATP <-> acetyl-CoA(4-) + oxaloacetate + ADP + phosphate  (intracellular)
   Genes: THITE_2124551 or THITE_2124555 or THITE_2111261 or THITE_2124456
   KEGG R00352

8. acetyl-CoA:enzyme N6-(dihydrolipoyl)lysine S-acetyltransferase (MNXR15075_i), EC 2.3.1.12
   dihydrolipoylprotein + acetyl-CoA(4-) <-> CoA + [Dihydrolipoyllysine-residue acetyltransferase] S-acetyldihydrolipoyllysine  (intracellular)
   Genes: THITE_2116187 or THITE_2112699 or THITE_2116698 or THITE_2116720 or THITE_2119876
   KEGG R02569

9. acetyl-CoA:oxaloacetate C-acetyltransferase (thioester-hydrolysing) (MNXR1298_i), EC 2.3.3.1, 2.3.3.3, 4.1.3.7
   H2O + acetyl-CoA(4-) + oxaloacetate <-> H(+) + CoA + citrate  (intracellular)
   Genes: THITE_2111261 or THITE_2124456 or THITE_2124551 or THITE_2124555
   KEGG R00351

10. citrate hydro-lyase (cis-aconitate-forming) (MNXR443_i), EC 4.2.1.3, 4.2.1.4
   H2O + cis-aconitate(3-) <-> citrate  (intracellular)
   Genes: THITE_2108862 or THITE_2155001
   KEGG R01325

11. pyruvate:ferredoxin 2-oxidoreductase (CoA-acetylating) (MNXR56605_i), EC 1.2.7.-, 1.2.7.1
   H(+) + CO(2) + reduced ferredoxin + acetyl-CoA(4-) <-> CoA + oxidized ferredoxin + pyruvate  (intracellular)
   Genes: THITE_2112699 or THITE_2116187 or THITE_2116698 or THITE_2119876
   KEGG R01196

12. 2-oxoglutarate:ferredoxin oxidoreductase (decarboxylating) (MNXR3972_i), EC 1.2.7.3
   2 H(+) + CO(2) + 2 reduced ferredoxin + succinyl-CoA(5-) <-> CoA + 2 oxidized ferredoxin + 2-oxoglutarate  (intracellular)
   Genes: THITE_128217 or THITE_2116698 or THITE_2124124
   KEGG R01197

13. Isocitrate:NAD+ oxidoreductase (decarboxylating) (MNXR31728_i), EC 1.1.1.286, 1.1.1.41
   NAD(+) + isocitrate(3-) <-> NADH(2-) + CO(2) + 2-oxoglutarate  (intracellular)
   Genes: THITE_163734 or THITE_2115201 or THITE_2110732
   KEGG R00709

14. GTP:oxaloacetate carboxy-lyase (adding GTP;phosphoenolpyruvate-forming) (MNXR55831_i), EC 4.1.1.32
   H(+) + oxaloacetate + GTP <-> CO(2) + GDP(2-) + phosphoenolpyruvate  (intracellular)
   Genes: THITE_2110457
   KEGG R00431

15. ITP:oxaloacetate carboxy-lyase (adding ITP; phosphoenolpyruvate-forming) (MNXR57656_i), EC 4.1.1.32, 4.1.1.49
   H(+) + CO(2) + phosphoenolpyruvate + IDP <-> ITP(3-) + oxaloacetate  (intracellular)
   Genes: THITE_2110457
   KEGG R00726

16. Succinate:CoA ligase (IDP-forming) (MNXR59181_i), EC 6.2.1.4
   H(+) + phosphate + IDP + succinyl-CoA(5-) <-> CoA + succinate(2-) + ITP(3-)  (intracellular)
   Genes: THITE_2108018 or THITE_2123869
   KEGG R00727

17. Succinate:CoA ligase (ADP-forming) (MNXR4958_i), EC 6.2.1.4, 6.2.1.5
   ADP + phosphate + succinyl-CoA(5-) <-> CoA + succinate(2-) + ATP  (intracellular)
   Genes: THITE_2108018 or THITE_2123869
   KEGG R00405

18. Succinate:CoA ligase (GDP-forming) (MNXR55927_i), EC 6.2.1.4
   H(+) + CoA + succinate(2-) + GTP <-> GDP(2-) + phosphate + succinyl-CoA(5-)  (intracellular)
   Genes: THITE_2108018 or THITE_2123869
   KEGG R00432

19. succinyl-CoA:enzyme N6-(dihydrolipoyl)lysine S-succinyltransferase (MNXR15076_i), EC 2.3.1.61
   dihydrolipoylprotein + succinyl-CoA(5-) <-> CoA + [Dihydrolipoyllysine-residue succinyltransferase] S-succinyldihydrolipoyllysine  (intracellular)
   Genes: THITE_128217 or THITE_2116698 or THITE_2124124
   KEGG R02570

20. Succinate:ubiquinone oxidoreductase (MNXR35686_i), EC 1.3.5.1
   succinate(2-) + Ubiquinone <-> Ubiquinol + fumarate(2-)  (intracellular)
   Genes: THITE_2121235 or THITE_2122016 or THITE_2169343 or THITE_61645
   KEGG R02164

21. (S)-malate hydro-lyase (fumarate-forming) (MNXR2338_i), EC 4.2.1.2
   H2O + fumarate(2-) <-> (S)-malate  (intracellular)
   Genes: THITE_2111697
   KEGG R01082

22. (S)-malate:NAD+ oxidoreductase (MNXR3464_i), EC 1.1.1.299, 1.1.1.37, 1.1.1.38
   H(+) + NADH(2-) + oxaloacetate <-> NAD(+) + (S)-malate  (intracellular)
   Genes: THITE_2120059 or THITE_66001
   KEGG R00342

23. enzyme N6-(dihydrolipoyl)lysine:NAD+ oxidoreductase (MNXR60456_i), EC 1.8.1.4
   H(+) + NADH(2-) + Enzyme N6-(lipoyl)lysine <-> dihydrolipoylprotein + NAD(+)  (intracellular)
   Genes: THITE_2116698 or THITE_128217 or THITE_2124124 or THITE_2109621 or THITE_2109867 or THITE_2112966 or THITE_2112699 or THITE_2116187 or THITE_2116720 or THITE_2119876
   KEGG R07618

24. Pyruvate:carbon-dioxide ligase (ADP-forming) (MNXR4112_i), EC 6.4.1.1
   pyruvate + ATP + bicarbonate <-> H(+) + oxaloacetate + ADP + phosphate  (intracellular)
   Genes: THITE_2114126
   KEGG R00344

25. Isocitrate:NADP+ oxidoreductase (MNXR35657_i), EC 1.1.1.42
   H(+) + oxalatosuccinate(3-) + NADPH <-> NADP(+) + isocitrate(3-)  (intracellular)
   Genes: THITE_2110732 or THITE_163734 or THITE_2115201
   KEGG R01899

26. isocitrate hydro-lyase (cis-aconitate-forming) (MNXR30609_i), EC 4.2.1.3
   H2O + cis-aconitate(3-) <-> isocitrate(3-)  (intracellular)
   Genes: THITE_2108862 or THITE_2155001
   KEGG R01900

Genes: THITE_2116720, THITE_2112699, THITE_2119876, THITE_2116061, THITE_2171659, THITE_2116187, THITE_2116698, THITE_128217, THITE_2124124, THITE_2109621, THITE_2109867, THITE_2112966, THITE_2110457, THITE_2108018, THITE_2123869, THITE_2110732, THITE_163734, THITE_2115201, THITE_2124551, THITE_2124555, THITE_2111261, THITE_2124456, THITE_2121235, THITE_2122016, THITE_2169343, THITE_61645, THITE_2111697, THITE_2108862, THITE_2155001, THITE_2120059, THITE_66001, THITE_2114126